Dimethylallyl diphosphate biosynthesis in Lentzea fradiae

Class: Isoprenoid biosynthesis. Proteins placed by automatic annotation (unreviewed entries).

Sub-pathway: dimethylallyl diphosphate from (2E)-4-hydroxy-3-methylbutenyl diphosphate
Step 1 of 1: 4-hydroxy-3-methylbut-2-enyl diphosphate reductase (EC 1.17.7.4). Genes: ispH (SAMN05216553_111156, A0A1G7X0R9), ispH (SAMN05216553_11579, A0A1G7ZAR5)
  isopentenyl diphosphate + 2 oxidized [2Fe-2S]-[ferredoxin] + H2O = (2E)-4-hydroxy-3-methylbut-2-enyl diphosphate + 2 reduced [2Fe-2S]-[ferredoxin] + 2 H(+) [RHEA:24488]
  dimethylallyl diphosphate + 2 oxidized [2Fe-2S]-[ferredoxin] + H2O = (2E)-4-hydroxy-3-methylbut-2-enyl diphosphate + 2 reduced [2Fe-2S]-[ferredoxin] + 2 H(+) [RHEA:24825]

Sub-pathway: dimethylallyl diphosphate from isopentenyl diphosphate
Step 1 of 1: isopentenyl-diphosphate Delta-isomerase (EC 5.3.3.2). Genes: idi (SAMN05216553_105371, A0A1G7RJD4)
  isopentenyl diphosphate = dimethylallyl diphosphate [RHEA:23284]
